One subsystem of EMBL GEMs Nocardia seriolae EM150506, a genome-scale metabolic model of Nocardia seriolae EM150506: 38 reactions and 25 genes.
The model file names no subsystems; reactions are grouped by the subsystem or pathway that their identifiers have in BiGG, VMH, KEGG or MetaCyc, so a group may be only a fragment of its pathway.

reaction | equation | compartment | EC | gene rule | PMID
4 aminobutyrate reversible transport in via proton symport | 4-Aminobutanoate [extracellular space] + H+ [extracellular space] ⇌ 4-Aminobutanoate [cytosol] + H+ [cytosol] | several | - | ABD336_RS07250 [WP_045435802_1] or ABD336_RS08180 [WP_083414817_1] | -
Acetoacetate transport via proton symport | Acetoacetate [extracellular space] + H+ [extracellular space] ⇌ Acetoacetate [cytosol] + H+ [cytosol] | several | - | WP_081986302.1 | -
Acetaldehyde reversible transport | Acetaldehyde [extracellular space] ⇌ Acetaldehyde [cytosol] | several | - | none (spontaneous) | -
L arganine reversible transport via proton symport | L-Arginine [extracellular space] + H+ [extracellular space] → L-Arginine [cytosol] + H+ [cytosol] | several | - | WP_071343873.1 or (ABD336_RS27700 [WP_033088001_1] and WP_045437925.1) | -
ARGtiDF | L-Arginine [extracellular space] ⇌ L-Arginine [cytosol] | several | - | WP_071343873.1 | -
Aspartate transport via proton symport (2 H) | L-Aspartate [extracellular space] + 2 H+ [extracellular space] → L-Aspartate [cytosol] + 2 H+ [cytosol] | several | - | WP_071343875.1 | -
L-asparate transport via proton symport (3 H) | L-Aspartate [extracellular space] + 3 H+ [extracellular space] → L-Aspartate [cytosol] + 3 H+ [cytosol] | several | - | WP_052086908.1 | -
Butyrate transport via proton symport, reversible | Butyrate (n-C4:0) [extracellular space] + H+ [extracellular space] ⇌ Butyrate (n-C4:0) [cytosol] + H+ [cytosol] | several | - | WP_081986302.1 | -
Benzoate transport (diffusion) | Benzoate [extracellular space] ⇌ Benzoate [cytosol] | several | - | none (spontaneous) | -
Choline transport via proton symport | Choline [extracellular space] + H+ [extracellular space] ⇌ Choline [cytosol] + H+ [cytosol] | several | - | ABD336_RS20505 [WP_081986277_1] | -
CO2 transporter via diffusion | CO2 [extracellular space] ⇌ CO2 [cytosol] | several | - | none (spontaneous) | -
Cytidine transport in via sodium symport | Cytidine [extracellular space] + Sodium [extracellular space] → Cytidine [cytosol] + Sodium [cytosol] | several | - | - | -
Fumarate transport via proton symport (2 H) | Fumarate [extracellular space] + 2 H+ [extracellular space] → Fumarate [cytosol] + 2 H+ [cytosol] | several | - | WP_071343875.1 | -
Fumarate transport via proton symport (3 H) | Fumarate [extracellular space] + 3 H+ [extracellular space] → Fumarate [cytosol] + 3 H+ [cytosol] | several | - | WP_052086908.1 | -
Glyceraldehyde facilitated diffusion | D-Glyceraldehyde [extracellular space] ⇌ D-Glyceraldehyde [cytosol] | several | - | ABD336_RS18725 [WP_033086795_1] or WP_045437702.1 | -
Glycerol transport via channel | Glycerol [cytosol] ⇌ Glycerol [extracellular space] | several | - | ABD336_RS18725 [WP_033086795_1] or WP_045437702.1 | -
Glycine reversible transport via proton symport | Glycine [extracellular space] + H+ [extracellular space] ⇌ Glycine [cytosol] + H+ [cytosol] | several | - | ABD336_RS24835 [WP_071344296_1] | -
Guanine reversible transport via proton symport | Guanine [extracellular space] + H+ [extracellular space] → Guanine [cytosol] + H+ [cytosol] | several | - | ABD336_RS18455 [WP_033086764_1] or ABD336_RS30155 [WP_033088883_1] | -
H2O transport via diffusion | H2O [extracellular space] ⇌ H2O [cytosol] | several | - | ABD336_RS02210 [WP_036546671_1] (can also be spontaneous) | -
H2St | Hydrogen sulfide [extracellular space] ⇌ Hydrogen sulfide [cytosol] | several | - | none (spontaneous) | -
Hypoxanthine reversible transport via proton symport | H+ [extracellular space] + Hypoxanthine [extracellular space] → H+ [cytosol] + Hypoxanthine [cytosol] | several | - | ABD336_RS18455 [WP_033086764_1] or ABD336_RS30155 [WP_033088883_1] | -
Potassium reversible transport  via proton symport | H+ [extracellular space] + Potassium [extracellular space] → H+ [cytosol] + Potassium [cytosol] | several | - | ABD336_RS15555 [WP_033085507_1] or ABD336_RS04145 [WP_033089785_1] | -
LYStiDF | L-Lysine [extracellular space] ⇌ L-Lysine [cytosol] | several | - | WP_071343873.1 | -
Malate transport via proton symport (2 H) | 2 H+ [extracellular space] + L-Malate [extracellular space] → 2 H+ [cytosol] + L-Malate [cytosol] | several | - | WP_071343875.1 | -
Malate transport via proton symport (3 H) | 3 H+ [extracellular space] + L-Malate [extracellular space] → 3 H+ [cytosol] + L-Malate [cytosol] | several | - | WP_052086908.1 | -
Methanol diffusion | Methanol [extracellular space] ⇌ Methanol [cytosol] | several | - | - | -
Sodium proton antiporter  HNA is 11 | Sodium [cytosol] + H+ [extracellular space] → H+ [cytosol] + Sodium [extracellular space] | several | - | ABD336_RS35915 [WP_033087946_1] or ABD336_RS10220 [WP_033089740_1] or WP_036547533.1 | -
Ammonia reversible transport | Ammonium [extracellular space] ⇌ Ammonium [cytosol] | several | - | WP_033086089.1 or WP_083414913.1 (can also be spontaneous) | -
NO transport (diffusion) | Nitric oxide [extracellular space] ⇌ Nitric oxide [cytosol] | several | - | - | -
O2 transport  diffusion | O2 [extracellular space] ⇌ O2 [cytosol] | several | - | none (spontaneous) | -
Ornithine transport via diffusion | Ornithine [extracellular space] ⇌ Ornithine [cytosol] | several | - | WP_071343873.1 | -
Pantothenate reversible transport via proton symport | H+ [extracellular space] + (R)-Pantothenate [extracellular space] ⇌ H+ [cytosol] + (R)-Pantothenate [cytosol] | several | - | WP_071343951.1 | -
L proline reversible transport via proton symport | H+ [extracellular space] + L-Proline [extracellular space] ⇌ H+ [cytosol] + L-Proline [cytosol] | several | - | ABD336_RS24835 [WP_071344296_1] | -
Spermidine transport out via proton antiport | Spermidine [cytosol] + H+ [extracellular space] → H+ [cytosol] + Spermidine [extracellular space] | several | - | WP_083414870.1 | -
Succinate transport via proton symport (2 H) | 2 H+ [extracellular space] + Succinate [extracellular space] → 2 H+ [cytosol] + Succinate [cytosol] | several | - | WP_071343875.1 | -
Succinate transport via proton symport | H+ [extracellular space] + Succinate [extracellular space] ⇌ H+ [cytosol] + Succinate [cytosol] | several | - | ABD336_RS04690 [WP_033089225_1] or WP_071343875.1 | -
Succintate transport via proton symport (3 H) | 3 H+ [extracellular space] + Succinate [extracellular space] → 3 H+ [cytosol] + Succinate [cytosol] | several | - | WP_052086908.1 | -
Urea transport via facilitate diffusion | Urea [extracellular space] ⇌ Urea [cytosol] | several | - | ABD336_RS18725 [WP_033086795_1] or WP_045437702.1 | -

Subsystem: Transport, extracellular